Organism: Acer truncatum
Source: MapMan bin assignment (PLAZA 5.0)

Genes assigned to this bin (2):
- Atru.chr3.4226
- Atru.chr3.4227

MapMan bin: Protein modification > glycosylation > N-linked glycosylation > dolichol-phosphate biosynthesis > dehydro-dolichyl diphosphate synthase (DPS)
Identifier: 18.1.1.1.2
Parent bin: Protein modification > glycosylation > N-linked glycosylation > dolichol-phosphate biosynthesis
